Starch and sucrose metabolism in Gardnerella bretellae
Subsystem of 698961.3 (emmamglass/Gardnerella_Pangenome), a genome-scale metabolic model of Gardnerella bretellae. It holds 14 reactions and 16 genes.
The model file names no subsystems; reactions are grouped by the subsystem or pathway that their identifiers have in BiGG, VMH, KEGG or MetaCyc, so a group may be only a fragment of its pathway.
The model names genes by KEGG entries, such as gva:HMPREF0424_1332. These are probably homologs, not this organism's own genes.

- Brachiose + H2O <=> beta-D-Glucose + ALPHA-D-GLUCOSE in the cytosol. Isomaltose 6-alpha-D-glucanohydrolase (EC 3.2.1.10), encoded by gva:HMPREF0424_1332.
- CELB + H2O <=> 2 beta-D-Glucose in the cytosol. Cellobiose Glucohydrolase (EC 3.2.1.21), encoded by now:GBF35_11770.
- H2O + Maltose <=> 2 ALPHA-D-GLUCOSE in the cytosol. maltose glucohydrolase (EC 3.2.1.20), encoded by gwc:GWCH70_0704.
- H2O + Sucrose <=> ALPHA-D-GLUCOSE + FRUCTOSE in the cytosol. R06088 (EC 3.2.1.20, 3.2.1.26, 3.2.1.48), encoded by gwc:GWCH70_0704.
- FRUCTOSE + ATP <=> ADP + H+ + 6-O-phosphonato-beta-D-fructofuranose in the cytosol. Hexokinase (EC 2.7.1.1, 2.7.1.4), encoded by gva:HMPREF0424_0462.
- Cyclomaltodextrin + H2O <=> Maltodextrin in the cytosol. Cyclomaltodextrin dextrin-hydrolase (decyclizing) (EC 3.2.1.54), encoded by hea:HL652_19300.
- beta-D-Glucose 1-phosphate <=> beta-D-Glucose 6-phosphate in the cytosol. beta-D-Glucose 1-phosphate 1,6-phosphomutase (EC 5.4.2.6), encoded by bvv:BHK69_26405 or aarg:Aargi30884_05980.
- H2O => beta-D-Xylose in the cytosol. D-xylose xylohydrolase (EC 3.2.1.37), encoded by hol:HORIV_58920.
- Maltose <=> D-Glucose + Amylose in the cytosol. Glycoside Hydrolase Family 77 Protein, Located In Cytosol (EC 2.4.1.25), encoded by gva:HMPREF0424_1299 or gva:HMPREF0424_0251.
- D-Glucoside + H2O <=> ROH + D-Glucose in the cytosol. D-Glucoside glucohydrolase (EC 3.2.1.21), encoded by now:GBF35_11770.
- Glucose-1-phosphate + Amylose <=> Phosphate + Starch in the cytosol. 1,4-alpha-D-Glucan:orthophosphate alpha-D-glucosyltransferase (EC 2.4.1.1), encoded by gva:HMPREF0424_1298 or gva:HMPREF0424_0023 or gvh:HMPREF9231_0306 or gvg:HMPREF0421_21227 or gva:HMPREF0424_1299 or gva:HMPREF0424_0251.
- H2O + Starch <=> TRHL in the cytosol. R09995, encoded by gva:HMPREF0424_0619.
- Maltose <=> TRHL in the cytosol. Maltose alpha-D-glucosylmutase (EC 5.4.99.16), encoded by gva:HMPREF0424_1294.
- H2O => beta-D-Glucose in the cytosol. 1,4-alpha-D-glucan glucohydrolase (EC 3.2.1.21, 3.2.1.3), encoded by now:GBF35_11770.